Organism: Ephemerocybe angulata. Proteins placed by automatic annotation (unreviewed entries).

Sub-pathway: L-ornithine and urea from L-arginine
Step 1 of 1: arginase (EC 3.5.3.1). Genes: D9611_004812 (A0A8H5EX23), DFP72DRAFT_800247 (A0A8H6IHQ4)
  L-arginine + H2O = urea + L-ornithine [RHEA:20569]

Pathway: urea cycle (nitrogen metabolism) in Ephemerocybe angulata.
